Solute transport > carrier-mediated transport > CDF superfamily > CDF family > iron/zinc cation transporter (Fe/Zn-CDF)
Quercus lobata, MapMan bin assignment (PLAZA 5.0)

Identifier: 24.2.9.2.1
Parent bin: Solute transport > carrier-mediated transport > CDF superfamily > CDF family

Genes assigned to this bin (1):
- QL12p030562
